AMP biosynthesis via salvage pathway in Winogradskyella endarachnes

Class: Purine metabolism. Proteins placed by automatic annotation (unreviewed entries).

Sub-pathway: AMP from ADP
Step 1 of 1: adenylate kinase (EC 2.7.4.3). Genes: adk (GN138_14000, A0A6L6UB28)
  AMP + ATP = 2 ADP [RHEA:12973]
